A KEGG organism pathway
Organism: Pseudoduganella plicata (Prokaryotes > Bacteria > Betaproteobacteria > Pseudoduganella)
Derived from the reference map by orthology, which does not show that the pathway is active here.

[Reaction sequence 1]
1. Acetyl-[acyl-carrier protein] + Malonyl-[acyl-carrier protein] => Acetoacetyl-[acp]. Acetyl-[acyl-carrier protein] + Malonyl-[acyl-carrier protein] <=> Acetoacetyl-[acp] + CO2 + Acyl-carrier protein (R04355, EC 2.3.1.179, 2.3.1.41). Catalysed by 3-oxoacyl-[acyl-carrier-protein] synthase I: E1742_21165; 3-oxoacyl-[acyl-carrier-protein] synthase II: fabF (E1742_06625).
2. Acetoacetyl-[acp] <=> (3R)-3-Hydroxybutanoyl-[acyl-carrier protein]. (3R)-3-Hydroxybutanoyl-[acyl-carrier protein] + NADP+ <=> Acetoacetyl-[acp] + NADPH + H+ (R04533, EC 1.1.1.100). Catalysed by 3-oxoacyl-[acyl-carrier protein] reductase: E1742_00135, fabG (E1742_06635), E1742_13960, fabG (E1742_21175), E1742_23205.
3. (3R)-3-Hydroxybutanoyl-[acyl-carrier protein] <=> But-2-enoyl-[acyl-carrier protein]. (3R)-3-Hydroxybutanoyl-[acyl-carrier protein] <=> But-2-enoyl-[acyl-carrier protein] + H2O (R04428, EC 4.2.1.59). Catalysed by 3-hydroxyacyl-[acyl-carrier-protein] dehydratase: fabZ (E1742_04840), E1742_21155.
4. But-2-enoyl-[acyl-carrier protein] <=> Butyryl-[acp]. Butyryl-[acp] + NAD+ <=> But-2-enoyl-[acyl-carrier protein] + NADH + H+ (R04429, EC 1.3.1.9). Catalysed by enoyl-[acyl-carrier protein] reductase I: fabI (E1742_25490). Alternatively: Butyryl-[acp] + NADP+ <=> But-2-enoyl-[acyl-carrier protein] + NADPH + H+ (R04430, EC 1.3.1.10). Catalysed by enoyl-[acyl-carrier protein] reductase I: fabI.
5. Butyryl-[acp] + Malonyl-[acyl-carrier protein] => 3-Oxohexanoyl-[acp]. Butyryl-[acp] + Malonyl-[acyl-carrier protein] <=> 3-Oxohexanoyl-[acp] + CO2 + Acyl-carrier protein (R04952, EC 2.3.1.179, 2.3.1.41). Catalysed by 3-oxoacyl-[acyl-carrier-protein] synthase I: E1742_21165; 3-oxoacyl-[acyl-carrier-protein] synthase II: fabF.
6. 3-Oxohexanoyl-[acp] <=> (3R)-3-Hydroxyhexanoyl-[acyl-carrier protein]. (3R)-3-Hydroxyhexanoyl-[acyl-carrier protein] + NADP+ <=> 3-Oxohexanoyl-[acp] + NADPH + H+ (R04953, EC 1.1.1.100). Catalysed by 3-oxoacyl-[acyl-carrier protein] reductase: E1742_00135, fabG, E1742_13960, E1742_23205.
7. (3R)-3-Hydroxyhexanoyl-[acyl-carrier protein] <=> trans-Hex-2-enoyl-[acp]. (3R)-3-Hydroxyhexanoyl-[acyl-carrier protein] <=> trans-Hex-2-enoyl-[acp] + H2O (R04954, EC 4.2.1.59). Catalysed by 3-hydroxyacyl-[acyl-carrier-protein] dehydratase: fabZ, E1742_21155.
8. trans-Hex-2-enoyl-[acp] <=> Hexanoyl-[acp]. Hexanoyl-[acp] + NAD+ <=> trans-Hex-2-enoyl-[acp] + NADH + H+ (R04955, EC 1.3.1.9). Catalysed by enoyl-[acyl-carrier protein] reductase I: fabI. Alternatively: Hexanoyl-[acp] + NADP+ <=> trans-Hex-2-enoyl-[acp] + NADPH + H+ (R04956, EC 1.3.1.10). Catalysed by enoyl-[acyl-carrier protein] reductase I: fabI.
9. Hexanoyl-[acp] + Malonyl-[acyl-carrier protein] => 3-Oxooctanoyl-[acp]. Hexanoyl-[acp] + Malonyl-[acyl-carrier protein] <=> 3-Oxooctanoyl-[acp] + CO2 + Acyl-carrier protein (R04957, EC 2.3.1.179, 2.3.1.41). Catalysed by 3-oxoacyl-[acyl-carrier-protein] synthase I: E1742_21165; 3-oxoacyl-[acyl-carrier-protein] synthase II: fabF.
10. 3-Oxooctanoyl-[acp] <=> (3R)-3-Hydroxyoctanoyl-[acyl-carrier protein]. (3R)-3-Hydroxyoctanoyl-[acyl-carrier protein] + NADP+ <=> 3-Oxooctanoyl-[acp] + NADPH + H+ (R04536, EC 1.1.1.100). Catalysed by 3-oxoacyl-[acyl-carrier protein] reductase: E1742_00135, fabG, E1742_13960, E1742_23205.
11. (3R)-3-Hydroxyoctanoyl-[acyl-carrier protein] <=> trans-Oct-2-enoyl-[acp]. (3R)-3-Hydroxyoctanoyl-[acyl-carrier protein] <=> trans-Oct-2-enoyl-[acp] + H2O (R04537, EC 4.2.1.59). Catalysed by 3-hydroxyacyl-[acyl-carrier-protein] dehydratase: fabZ, E1742_21155.
12. trans-Oct-2-enoyl-[acp] <=> Octanoyl-[acp]. Octanoyl-[acp] + NAD+ <=> trans-Oct-2-enoyl-[acp] + NADH + H+ (R04958, EC 1.3.1.9). Catalysed by enoyl-[acyl-carrier protein] reductase I: fabI. Alternatively: Octanoyl-[acp] + NADP+ <=> trans-Oct-2-enoyl-[acp] + NADPH + H+ (R04959, EC 1.3.1.10). Catalysed by enoyl-[acyl-carrier protein] reductase I: fabI.
13. Octanoyl-[acp] + Malonyl-[acyl-carrier protein] => 3-Oxodecanoyl-[acp]. Octanoyl-[acp] + Malonyl-[acyl-carrier protein] <=> 3-Oxodecanoyl-[acp] + CO2 + Acyl-carrier protein (R04960, EC 2.3.1.179, 2.3.1.41). Catalysed by 3-oxoacyl-[acyl-carrier-protein] synthase I: E1742_21165; 3-oxoacyl-[acyl-carrier-protein] synthase II: fabF.
14. 3-Oxodecanoyl-[acp] <=> (3R)-3-Hydroxydecanoyl-[acyl-carrier protein]. (3R)-3-Hydroxydecanoyl-[acyl-carrier protein] + NADP+ <=> 3-Oxodecanoyl-[acp] + NADPH (R04534, EC 1.1.1.100). Catalysed by 3-oxoacyl-[acyl-carrier protein] reductase: E1742_00135, fabG, E1742_13960, E1742_23205.
15. (3R)-3-Hydroxydecanoyl-[acyl-carrier protein] <=> trans-Dec-2-enoyl-[acp]. (3R)-3-Hydroxydecanoyl-[acyl-carrier protein] <=> trans-Dec-2-enoyl-[acp] + H2O (R04535, EC 4.2.1.59). Catalysed by 3-hydroxyacyl-[acyl-carrier-protein] dehydratase: fabZ, E1742_21155.
16. trans-Dec-2-enoyl-[acp] <=> Decanoyl-[acp]. Decanoyl-[acp] + NAD+ <=> trans-Dec-2-enoyl-[acp] + NADH + H+ (R04961, EC 1.3.1.9). Catalysed by enoyl-[acyl-carrier protein] reductase I: fabI. Alternatively: Decanoyl-[acp] + NADP+ <=> trans-Dec-2-enoyl-[acp] + NADPH + H+ (R04962, EC 1.3.1.10). Catalysed by enoyl-[acyl-carrier protein] reductase I: fabI.
17. Decanoyl-[acp] + Malonyl-[acyl-carrier protein] => 3-Oxododecanoyl-[acp]. Decanoyl-[acp] + Malonyl-[acyl-carrier protein] <=> 3-Oxododecanoyl-[acp] + CO2 + Acyl-carrier protein (R04963, EC 2.3.1.179, 2.3.1.41). Catalysed by 3-oxoacyl-[acyl-carrier-protein] synthase I: E1742_21165; 3-oxoacyl-[acyl-carrier-protein] synthase II: fabF.
18. 3-Oxododecanoyl-[acp] <=> (3R)-3-Hydroxydodecanoyl-[acyl-carrier protein]. (3R)-3-Hydroxydodecanoyl-[acyl-carrier protein] + NADP+ <=> 3-Oxododecanoyl-[acp] + NADPH + H+ (R04964, EC 1.1.1.100). Catalysed by 3-oxoacyl-[acyl-carrier protein] reductase: E1742_00135, fabG, E1742_13960, E1742_23205.
19. (3R)-3-Hydroxydodecanoyl-[acyl-carrier protein] <=> trans-Dodec-2-enoyl-[acp]. (3R)-3-Hydroxydodecanoyl-[acyl-carrier protein] <=> trans-Dodec-2-enoyl-[acp] + H2O (R04965, EC 4.2.1.59). Catalysed by 3-hydroxyacyl-[acyl-carrier-protein] dehydratase: fabZ, E1742_21155.
20. trans-Dodec-2-enoyl-[acp] <=> Dodecanoyl-[acyl-carrier protein]. Dodecanoyl-[acyl-carrier protein] + NAD+ <=> trans-Dodec-2-enoyl-[acp] + NADH + H+ (R04724, EC 1.3.1.9). Catalysed by enoyl-[acyl-carrier protein] reductase I: fabI. Alternatively: Dodecanoyl-[acyl-carrier protein] + NADP+ <=> trans-Dodec-2-enoyl-[acp] + NADPH + H+ (R04725, EC 1.3.1.10). Catalysed by enoyl-[acyl-carrier protein] reductase I: fabI.
21. Dodecanoyl-[acyl-carrier protein] + Malonyl-[acyl-carrier protein] => 3-Oxotetradecanoyl-[acp]. Dodecanoyl-[acyl-carrier protein] + Malonyl-[acyl-carrier protein] <=> 3-Oxotetradecanoyl-[acp] + CO2 + Acyl-carrier protein (R04726, EC 2.3.1.179, 2.3.1.41). Catalysed by 3-oxoacyl-[acyl-carrier-protein] synthase I: E1742_21165; 3-oxoacyl-[acyl-carrier-protein] synthase II: fabF.
22. 3-Oxotetradecanoyl-[acp] <=> (3R)-3-Hydroxytetradecanoyl-[acyl-carrier protein]. (3R)-3-Hydroxytetradecanoyl-[acyl-carrier protein] + NADP+ <=> 3-Oxotetradecanoyl-[acp] + NADPH + H+ (R04566, EC 1.1.1.100). Catalysed by 3-oxoacyl-[acyl-carrier protein] reductase: E1742_00135, fabG, E1742_13960, E1742_23205.
23. (3R)-3-Hydroxytetradecanoyl-[acyl-carrier protein] <=> trans-Tetradec-2-enoyl-[acp]. (3R)-3-Hydroxytetradecanoyl-[acyl-carrier protein] <=> trans-Tetradec-2-enoyl-[acp] + H2O (R04568, EC 4.2.1.59). Catalysed by 3-hydroxyacyl-[acyl-carrier-protein] dehydratase: fabZ, E1742_21155.
24. trans-Tetradec-2-enoyl-[acp] <=> Tetradecanoyl-[acp]. Tetradecanoyl-[acp] + NAD+ <=> trans-Tetradec-2-enoyl-[acp] + NADH + H+ (R04966, EC 1.3.1.9). Catalysed by enoyl-[acyl-carrier protein] reductase I: fabI. Alternatively: Tetradecanoyl-[acp] + NADP+ <=> trans-Tetradec-2-enoyl-[acp] + NADPH + H+ (R04967, EC 1.3.1.10). Catalysed by enoyl-[acyl-carrier protein] reductase I: fabI.
25. Tetradecanoyl-[acp] + Malonyl-[acyl-carrier protein] => 3-Oxohexadecanoyl-[acp]. Tetradecanoyl-[acp] + Malonyl-[acyl-carrier protein] <=> 3-Oxohexadecanoyl-[acp] + CO2 + Acyl-carrier protein (R04968, EC 2.3.1.179, 2.3.1.41). Catalysed by 3-oxoacyl-[acyl-carrier-protein] synthase I: E1742_21165; 3-oxoacyl-[acyl-carrier-protein] synthase II: fabF.
26. 3-Oxohexadecanoyl-[acp] <=> (3R)-3-Hydroxypalmitoyl-[acyl-carrier protein]. (3R)-3-Hydroxypalmitoyl-[acyl-carrier protein] + NADP+ <=> 3-Oxohexadecanoyl-[acp] + NADPH + H+ (R04543, EC 1.1.1.100). Catalysed by 3-oxoacyl-[acyl-carrier protein] reductase: E1742_00135, fabG, E1742_13960, E1742_23205.
27. (3R)-3-Hydroxypalmitoyl-[acyl-carrier protein] <=> trans-Hexadec-2-enoyl-[acp]. (3R)-3-Hydroxypalmitoyl-[acyl-carrier protein] <=> trans-Hexadec-2-enoyl-[acp] + H2O (R04544, EC 4.2.1.59). Catalysed by 3-hydroxyacyl-[acyl-carrier-protein] dehydratase: fabZ, E1742_21155.
28. trans-Hexadec-2-enoyl-[acp] <=> Hexadecanoyl-[acp]. Hexadecanoyl-[acp] + NAD+ <=> trans-Hexadec-2-enoyl-[acp] + NADH + H+ (R04969, EC 1.3.1.9). Catalysed by enoyl-[acyl-carrier protein] reductase I: fabI. Alternatively: Hexadecanoyl-[acp] + NADP+ <=> trans-Hexadec-2-enoyl-[acp] + NADPH + H+ (R04970, EC 1.3.1.10). Catalysed by enoyl-[acyl-carrier protein] reductase I: fabI.

[Reaction sequence 2 (genes listed for only part of it)]
1. Acetyl-CoA <=> Malonyl-CoA. ATP + Acetyl-CoA + HCO3- <=> ADP + Orthophosphate + Malonyl-CoA (R00742, EC 6.4.1.2). Catalysed by acetyl-CoA carboxylase, biotin carboxylase subunit: accC (E1742_12240); acetyl-CoA carboxylase carboxyl transferase subunit alpha: E1742_00015; acetyl-CoA carboxylase carboxyl transferase subunit beta: E1742_08895; acetyl-CoA carboxylase biotin carboxyl carrier protein: E1742_12235.
2. Malonyl-CoA => Malonyl-[acyl-carrier protein]. Malonyl-CoA + Acyl-carrier protein <=> CoA + Malonyl-[acyl-carrier protein] (R01626, EC 2.3.1.39). Catalysed by [acyl-carrier-protein] S-malonyltransferase: fabD (E1742_06640), E1742_15270.
3. From the substrate of step 1: Acetyl-CoA => Acetyl-[acyl-carrier protein]. Reaction R01624. No gene is listed for this step.
4. Acetyl-[acyl-carrier protein] + Malonyl-[acyl-carrier protein] => Acetoacetyl-[acp]. Reaction R04355 (E1742_21165, fabF), as in step 1 of reaction sequence 1.
* Alternative to steps 3-4: Acetyl-CoA + Malonyl-[acyl-carrier protein] => Acetoacetyl-[acp]. Acetyl-CoA + Malonyl-[acyl-carrier protein] <=> Acetoacetyl-[acp] + CoA + CO2 (R10707, EC 2.3.1.180). Catalysed by 3-oxoacyl-[acyl-carrier-protein] synthase III: E1742_05385, E1742_05395, E1742_06645.

[Further reactions]
* Hexadecanoic acid => Palmitoyl-CoA. ATP + Hexadecanoic acid + CoA <=> AMP + Palmitoyl-CoA + Diphosphate (R01280, EC 6.2.1.3). Catalysed by long-chain-fatty-acid---CoA ligase: E1742_06060, E1742_09210, E1742_14755, E1742_14760.
* Acyl-[acyl-carrier protein] + Malonyl-[acyl-carrier protein] => 3-Oxoacyl-[acyl-carrier protein]. Acyl-[acyl-carrier protein] + Malonyl-[acyl-carrier protein] <=> 3-Oxoacyl-[acyl-carrier protein] + CO2 + Acyl-carrier protein (R02768, EC 2.3.1.179, 2.3.1.41). Catalysed by 3-oxoacyl-[acyl-carrier-protein] synthase I: E1742_21165; 3-oxoacyl-[acyl-carrier-protein] synthase II: fabF.
* 3-Oxoacyl-[acyl-carrier protein] <=> (3R)-3-Hydroxyacyl-[acyl-carrier protein]. (3R)-3-Hydroxyacyl-[acyl-carrier protein] + NADP+ <=> 3-Oxoacyl-[acyl-carrier protein] + NADPH + H+ (R02767, EC 1.1.1.100). Catalysed by 3-oxoacyl-[acyl-carrier protein] reductase: E1742_00135, fabG, E1742_13960, E1742_23205.
* (3R)-3-Hydroxyacyl-[acyl-carrier protein] <=> trans-2,3-Dehydroacyl-[acyl-carrier protein]. (3R)-3-Hydroxyacyl-[acyl-carrier protein] <=> trans-2,3-Dehydroacyl-[acyl-carrier protein] + H2O (R10208, EC 4.2.1.59). Catalysed by 3-hydroxyacyl-[acyl-carrier-protein] dehydratase: fabZ, E1742_21155.
* trans-2,3-Dehydroacyl-[acyl-carrier protein] <=> Acyl-[acyl-carrier protein]. Acyl-[acyl-carrier protein] + NAD+ <=> trans-2,3-Dehydroacyl-[acyl-carrier protein] + NADH + H+ (R01403, EC 1.3.1.9). Catalysed by enoyl-[acyl-carrier protein] reductase I: fabI.
* trans-2,3-Dehydroacyl-[acyl-carrier protein] <=> Acyl-[acyl-carrier protein]. Acyl-[acyl-carrier protein] + NADP+ <=> trans-2,3-Dehydroacyl-[acyl-carrier protein] + NADPH + H+ (R01404, EC 1.3.1.10). Catalysed by enoyl-[acyl-carrier protein] reductase I: fabI.
* Hexadecanoyl-[acp] + Malonyl-[acyl-carrier protein] => 3-Oxostearoyl-[acp]. Hexadecanoyl-[acp] + Malonyl-[acyl-carrier protein] <=> 3-Oxostearoyl-[acp] + Acyl-carrier protein + CO2 (R07762, EC 2.3.1.179, 2.3.1.41). Catalysed by 3-oxoacyl-[acyl-carrier-protein] synthase I: E1742_21165; 3-oxoacyl-[acyl-carrier-protein] synthase II: fabF.
* 3-Oxostearoyl-[acp] <=> (3R)-3-Hydroxyoctadecanoyl-[acyl-carrier protein]. 3-Oxostearoyl-[acp] + NADPH + H+ <=> (3R)-3-Hydroxyoctadecanoyl-[acyl-carrier protein] + NADP+ (R07763, EC 1.1.1.100). Catalysed by 3-oxoacyl-[acyl-carrier protein] reductase: E1742_00135, fabG, E1742_13960, E1742_23205.
* (3R)-3-Hydroxyoctadecanoyl-[acyl-carrier protein] <=> (2E)-Octadecenoyl-[acp]. (3R)-3-Hydroxyoctadecanoyl-[acyl-carrier protein] <=> (2E)-Octadecenoyl-[acp] + H2O (R07764, EC 2.3.1.-, 4.2.1.-). Catalysed by 3-hydroxyacyl-[acyl-carrier-protein] dehydratase: fabZ, E1742_21155.
* (2E)-Octadecenoyl-[acp] <=> Octadecanoyl-[acyl-carrier protein]. (2E)-Octadecenoyl-[acp] + NADH + H+ <=> Octadecanoyl-[acyl-carrier protein] + NAD+ (R07765, EC 1.3.1.9). Catalysed by enoyl-[acyl-carrier protein] reductase I: fabI.
* Long-chain fatty acid => Long-chain acyl-CoA. ATP + Long-chain fatty acid + CoA <=> AMP + Diphosphate + Long-chain acyl-CoA (R00390, EC 6.2.1.3). Catalysed by long-chain-fatty-acid---CoA ligase: E1742_06060, E1742_09210, E1742_14755, E1742_14760.

[Other genes on the map]
* E1742_05390: acyl carrier protein [K02078]
* acpP (E1742_06630): acyl carrier protein [K02078]
* E1742_15175: acyl carrier protein [K02078]
* E1742_21145: acyl carrier protein [K02078]

The pathway described above: Fatty acid biosynthesis - Pseudoduganella plicata
KEGG pathway mpli00061
Class: Metabolism > Lipid metabolism

[Modules complete in this genome]
* beta-Oxidation, acyl-CoA synthesis (M00086)
* Fatty acid biosynthesis, initiation (M00082)
* Fatty acid biosynthesis, elongation (M00083)
